Regulon: 29680.t000031 targets
Species: Ricinus communis
Database: PlantRegMap
Method: promoter motif matches that lie in conserved elements or pass the FunTFBS conservation filter

Targets with a functional binding site (FunTFBS) (1):
29929.t000165

Targets with a motif in a conserved element (34):
27436.t000001, 27758.t000004, 28147.t000001, 28459.t000005, 29409.t000010, 29629.t000046, 29630.t000038, 29646.t000039, 29738.t000052, 29758.t000041, 29767.t000001, 29770.t000007, 29772.t000010, 29842.t000023, 29842.t000042, 29848.t000219, 29851.t000012, 29908.t000232, 29912.t000019, 29923.t000002, 29923.t000003, 30068.t000011, 30068.t000012, 30068.t000032, 30068.t000122,
30101.t000006, 30138.t000248, 30170.t000275, 30170.t000295, 30170.t000607, 30170.t000735, 30174.t000017, 30190.t000532, 30190.t000561
